Organism: Streptomyces niveus. Proteins placed by automatic annotation (unreviewed entries).

Sub-pathway: alpha-ribazole from 5,6-dimethylbenzimidazole
Step 1 of 2: nicotinate-nucleotide--dimethylbenzimidazole phosphoribosyltransferase (EC 2.4.2.21). Genes: cobT (BBN63_28950, A0A1U9R0K1), cobT (BBN63_25745, A0A1U9R422)
  5,6-dimethylbenzimidazole + nicotinate beta-D-ribonucleotide = alpha-ribazole 5'-phosphate + nicotinate + H(+) [RHEA:11196]

Pathway: alpha-ribazole biosynthesis (nucleoside biosynthesis) in Streptomyces niveus.
